A KEGG organism pathway
Organism: Anaeromyxobacter paludicola (Prokaryotes > Bacteria > Myxococcota > Anaeromyxobacter)
The steps and any description are KEGG's general ones. This genome's genes are matched to them by orthology.

## Reactions
- 1D-myo-Inositol 3-phosphate => myo-Inositol. 1D-myo-Inositol 3-phosphate + H2O <=> myo-Inositol + Orthophosphate (R01187, EC 3.1.3.25). Catalysed by myo-inositol-1(or 4)-monophosphatase: hisN (AMPC_37030).
- Inositol 1-phosphate => myo-Inositol. Inositol 1-phosphate + H2O <=> myo-Inositol + Orthophosphate (R01185, EC 3.1.3.25). Catalysed by myo-inositol-1(or 4)-monophosphatase: hisN.
- Glycerone phosphate => D-Glyceraldehyde 3-phosphate. D-Glyceraldehyde 3-phosphate <=> Glycerone phosphate (R01015, EC 5.3.1.1). Catalysed by triosephosphate isomerase (TIM): tpiA (AMPC_09360).
- myo-Inositol 4-phosphate => myo-Inositol. myo-Inositol 4-phosphate + H2O <=> myo-Inositol + Orthophosphate (R01186, EC 3.1.3.25). Catalysed by myo-inositol-1(or 4)-monophosphatase: hisN.
- D-Glucose 6-phosphate <=> 1D-myo-Inositol 3-phosphate (R07324, EC 5.5.1.4). Catalysed by myo-inositol-1-phosphate synthase: AMPC_09320, AMPC_30590.

The pathway described above: Inositol phosphate metabolism - Anaeromyxobacter paludicola
KEGG pathway apau00562
Class: Metabolism > Carbohydrate metabolism
